Pathway: Sphingolipid metabolism - Xenorhabdus budapestensis
KEGG pathway xbu00600
Organism: Xenorhabdus budapestensis (Prokaryotes > Bacteria > Enterobacteria > Xenorhabdus)
The steps and any description are KEGG's general ones. This genome's genes are matched to them by orthology.
Class: Metabolism > Lipid metabolism

Reactions:
Gangliotriaosylceramide-II3 sulfate => Lactosylceramide sulfate. Gangliotriaosylceramide-II3 sulfate + H2O <=> Lactosylceramide sulfate + N-Acetyl-D-galactosamine (R12963, EC 3.2.1.52). Catalysed by hexosaminidase: HGO23_13615.
Globoside => alpha-D-Galactosyl-(1->4)-beta-D-galactosyl-(1->4)-beta-D-glucosyl-(1<->1)-ceramide. alpha-D-Galactosyl-(1->4)-beta-D-galactosyl-(1->4)-beta-D-glucosyl-(1<->1)-ceramide + N-Acetyl-D-galactosamine <=> Globoside + H2O (R04184, EC 3.2.1.52). Catalysed by hexosaminidase: HGO23_13615.
N-Acetyl-D-galactosaminyl-(N-acetylneuraminyl)-D-galactosyl-D-glucosylceramide => GM3. N-Acetyl-D-galactosaminyl-(N-acetylneuraminyl)-D-galactosyl-D-glucosylceramide + H2O <=> GM3 + N-Acetyl-D-galactosamine (R04586, EC 3.2.1.52). Catalysed by hexosaminidase: HGO23_13615.
GA2 => Lactosylceramide. GA2 + H2O <=> Lactosylceramide + N-Acetyl-D-galactosamine (R03492, EC 3.2.1.52). Catalysed by hexosaminidase: HGO23_13615.
